Target: Plgrkt
Organism: Mus musculus (translated from human by orthology)
Identifier: Q9D3P8
Protein name: Plasminogen receptor (KT)

Regulation collected from pathway and interaction resources:
1. Plg (Plasminogen) acts on Plgrkt [CellTalkDB, Cellinker, EMBRACE, Fantom5, ICELLNET, Ramilowski2015, connectomeDB2020, iTALK, talklr; PMID 19897580, 25568918]
2. Ar (Androgen receptor) regulates transcription of Plgrkt [HTRIdb; PMID 20610535]
3. Foxp3 (Forkhead box protein P3) regulates transcription of Plgrkt [HTRIdb; PMID 20554955]